Organism: Legionella pneumophila sub pneumophila Philadelphia 1, genome GCF_000008485.1 (Gammaproteobacteria); 1 of 12 orthologous groups of one pathway present.

- CpaF, Flp/Tad pilus assembly ATPase CpaF/TadA (COG4962): LPG_RS06220 (WP_016356883.1, 334 aa)
Not found in this genome: CpaA (COG4960), CpaB (COG3745), CpaC (COG4964), CpaE (COG4963), Flp (COG3847), RcpB (COG6008), TadB (COG4965), TadC (COG2064), TadD (COG5010), TadE (COG4961), TadF (COG6007)

Pathway or system: Flp/Tad pili.
